# WALNUT_00027965 targets

Organism: Juglans regia
Source: PlantRegMap
Method: promoter scan with the factor's binding motif, no further support

Genes with the motif in their promoter (423):
WALNUT_00000102 WALNUT_00000319 WALNUT_00000397 WALNUT_00000499 WALNUT_00000562 WALNUT_00000590 WALNUT_00000643 WALNUT_00000707 WALNUT_00000859 WALNUT_00000886 WALNUT_00000932 WALNUT_00000938 WALNUT_00000967 WALNUT_00000991 WALNUT_00001056 WALNUT_00001121 WALNUT_00001249 WALNUT_00001476 WALNUT_00001481 WALNUT_00001516 WALNUT_00001804 WALNUT_00001829 WALNUT_00001856 WALNUT_00001892 WALNUT_00001946
WALNUT_00002079 WALNUT_00002286 WALNUT_00002297 WALNUT_00002328 WALNUT_00002549 WALNUT_00002613 WALNUT_00002661 WALNUT_00002763 WALNUT_00002866 WALNUT_00002965 WALNUT_00003099 WALNUT_00003297 WALNUT_00003371 WALNUT_00003416 WALNUT_00003417 WALNUT_00003426 WALNUT_00003691 WALNUT_00003692 WALNUT_00003738 WALNUT_00003913 WALNUT_00003959 WALNUT_00003993 WALNUT_00004082 WALNUT_00004092 WALNUT_00004100
WALNUT_00004138 WALNUT_00004173 WALNUT_00004229 WALNUT_00004274 WALNUT_00004420 WALNUT_00004855 WALNUT_00004973 WALNUT_00004986 WALNUT_00005006 WALNUT_00005071 WALNUT_00005135 WALNUT_00005202 WALNUT_00005365 WALNUT_00005378 WALNUT_00005385 WALNUT_00005519 WALNUT_00005613 WALNUT_00005646 WALNUT_00005668 WALNUT_00005682 WALNUT_00005739 WALNUT_00005854 WALNUT_00005937 WALNUT_00006215 WALNUT_00006226
WALNUT_00006247 WALNUT_00006281 WALNUT_00006303 WALNUT_00006343 WALNUT_00006366 WALNUT_00006371 WALNUT_00006419 WALNUT_00006518 WALNUT_00006519 WALNUT_00006535 WALNUT_00006537 WALNUT_00006571 WALNUT_00006736 WALNUT_00006827 WALNUT_00006958 WALNUT_00006995 WALNUT_00007008 WALNUT_00007134 WALNUT_00007143 WALNUT_00007311 WALNUT_00007347 WALNUT_00007362 WALNUT_00007531 WALNUT_00007555 WALNUT_00007730
WALNUT_00007731 WALNUT_00007815 WALNUT_00007928 WALNUT_00007973 WALNUT_00007977 WALNUT_00008138 WALNUT_00008152 WALNUT_00008295 WALNUT_00008333 WALNUT_00008455 WALNUT_00008518 WALNUT_00008570 WALNUT_00008587 WALNUT_00008629 WALNUT_00008640 WALNUT_00008724 WALNUT_00008793 WALNUT_00008847 WALNUT_00008905 WALNUT_00008995 WALNUT_00009004 WALNUT_00009026 WALNUT_00009223 WALNUT_00009227 WALNUT_00009428
WALNUT_00009485 WALNUT_00009677 WALNUT_00009775 WALNUT_00009781 WALNUT_00009826 WALNUT_00009907 WALNUT_00009994 WALNUT_00010025 WALNUT_00010124 WALNUT_00010194 WALNUT_00010197 WALNUT_00010265 WALNUT_00010282 WALNUT_00010332 WALNUT_00010392 WALNUT_00010441 WALNUT_00010456 WALNUT_00010647 WALNUT_00010733 WALNUT_00010755 WALNUT_00010876 WALNUT_00010889 WALNUT_00010909 WALNUT_00010930 WALNUT_00010932
WALNUT_00011040 WALNUT_00011060 WALNUT_00011156 WALNUT_00011157 WALNUT_00011172 WALNUT_00011178 WALNUT_00011233 WALNUT_00011235 WALNUT_00011266 WALNUT_00011293 WALNUT_00011344 WALNUT_00011476 WALNUT_00011484 WALNUT_00011486 WALNUT_00011493 WALNUT_00011532 WALNUT_00011551 WALNUT_00011643 WALNUT_00011671 WALNUT_00011759 WALNUT_00011767 WALNUT_00011789 WALNUT_00011792 WALNUT_00011799 WALNUT_00012002
WALNUT_00012089 WALNUT_00012095 WALNUT_00012114 WALNUT_00012218 WALNUT_00012226 WALNUT_00012271 WALNUT_00012277 WALNUT_00012389 WALNUT_00012394 WALNUT_00012397 WALNUT_00012421 WALNUT_00012441 WALNUT_00012518 WALNUT_00012549 WALNUT_00012576 WALNUT_00012667 WALNUT_00012713 WALNUT_00012768 WALNUT_00012849 WALNUT_00012891 WALNUT_00013198 WALNUT_00013285 WALNUT_00013355 WALNUT_00013407 WALNUT_00013531
WALNUT_00013821 WALNUT_00013918 WALNUT_00013975 WALNUT_00014091 WALNUT_00014137 WALNUT_00014295 WALNUT_00014467 WALNUT_00014564 WALNUT_00014614 WALNUT_00014713 WALNUT_00014745 WALNUT_00014752 WALNUT_00014758 WALNUT_00014809 WALNUT_00014851 WALNUT_00014895 WALNUT_00014903 WALNUT_00015017 WALNUT_00015189 WALNUT_00015396 WALNUT_00015491 WALNUT_00015557 WALNUT_00015570 WALNUT_00015647 WALNUT_00015782
WALNUT_00015841 WALNUT_00015862 WALNUT_00015877 WALNUT_00015945 WALNUT_00016052 WALNUT_00016060 WALNUT_00016085 WALNUT_00016116 WALNUT_00016277 WALNUT_00016284 WALNUT_00016361 WALNUT_00016407 WALNUT_00016468 WALNUT_00016508 WALNUT_00016646 WALNUT_00016678 WALNUT_00016781 WALNUT_00016950 WALNUT_00017105 WALNUT_00017109 WALNUT_00017115 WALNUT_00017320 WALNUT_00017454 WALNUT_00017517 WALNUT_00017529
WALNUT_00017711 WALNUT_00017751 WALNUT_00017792 WALNUT_00018046 WALNUT_00018053 WALNUT_00018102 WALNUT_00018267 WALNUT_00018268 WALNUT_00018288 WALNUT_00018333 WALNUT_00018542 WALNUT_00018591 WALNUT_00018610 WALNUT_00018676 WALNUT_00018751 WALNUT_00018798 WALNUT_00018909 WALNUT_00018923 WALNUT_00019004 WALNUT_00019192 WALNUT_00019194 WALNUT_00019346 WALNUT_00019528 WALNUT_00019574 WALNUT_00019649
WALNUT_00019873 WALNUT_00019941 WALNUT_00019942 WALNUT_00020088 WALNUT_00020155 WALNUT_00020156 WALNUT_00020193 WALNUT_00020230 WALNUT_00020347 WALNUT_00020394 WALNUT_00020527 WALNUT_00020729 WALNUT_00020914 WALNUT_00020957 WALNUT_00020973 WALNUT_00021072 WALNUT_00021446 WALNUT_00021503 WALNUT_00021505 WALNUT_00021524 WALNUT_00021573 WALNUT_00021747 WALNUT_00021784 WALNUT_00021904 WALNUT_00022003
WALNUT_00022067 WALNUT_00022247 WALNUT_00022319 WALNUT_00022366 WALNUT_00022485 WALNUT_00022524 WALNUT_00022548 WALNUT_00022568 WALNUT_00022625 WALNUT_00022795 WALNUT_00022806 WALNUT_00022915 WALNUT_00022928 WALNUT_00022947 WALNUT_00022978 WALNUT_00023096 WALNUT_00023156 WALNUT_00023335 WALNUT_00023345 WALNUT_00023480 WALNUT_00023641 WALNUT_00023670 WALNUT_00023700 WALNUT_00023732 WALNUT_00023757
WALNUT_00023796 WALNUT_00023826 WALNUT_00023881 WALNUT_00023968 WALNUT_00024001 WALNUT_00024150 WALNUT_00024261 WALNUT_00024269 WALNUT_00024307 WALNUT_00024370 WALNUT_00024429 WALNUT_00024718 WALNUT_00024803 WALNUT_00025022 WALNUT_00025134 WALNUT_00025190 WALNUT_00025191 WALNUT_00025205 WALNUT_00025322 WALNUT_00025381 WALNUT_00025467 WALNUT_00025475 WALNUT_00025530 WALNUT_00025586 WALNUT_00025615
WALNUT_00025637 WALNUT_00025718 WALNUT_00025866 WALNUT_00025876 WALNUT_00025916 WALNUT_00026108 WALNUT_00026258 WALNUT_00026315 WALNUT_00026464 WALNUT_00026510 WALNUT_00026742 WALNUT_00026953 WALNUT_00027147 WALNUT_00027232 WALNUT_00027406 WALNUT_00027474 WALNUT_00027527 WALNUT_00027535 WALNUT_00027609 WALNUT_00027692 WALNUT_00027780 WALNUT_00027842 WALNUT_00028018 WALNUT_00028089 WALNUT_00028099
WALNUT_00028104 WALNUT_00028247 WALNUT_00028271 WALNUT_00028339 WALNUT_00028377 WALNUT_00028495 WALNUT_00028800 WALNUT_00029093 WALNUT_00029121 WALNUT_00029195 WALNUT_00029222 WALNUT_00029254 WALNUT_00029264 WALNUT_00029266 WALNUT_00029408 WALNUT_00029647 WALNUT_00029696 WALNUT_00029703 WALNUT_00029936 WALNUT_00029977 WALNUT_00030010 WALNUT_00030019 WALNUT_00030077 WALNUT_00030115 WALNUT_00030345
WALNUT_00030375 WALNUT_00030603 WALNUT_00030655 WALNUT_00030667 WALNUT_00030708 WALNUT_00030743 WALNUT_00030891 WALNUT_00030919 WALNUT_00031039 WALNUT_00031124 WALNUT_00031161 WALNUT_00031271 WALNUT_00031430 WALNUT_00031444 WALNUT_00031526 WALNUT_00031611 WALNUT_00031660 WALNUT_00031707 WALNUT_00031735 WALNUT_00031794 WALNUT_00031807 WALNUT_00032022 WALNUT_00032085
